Organism: Deinococcus budaensis. Proteins placed by automatic annotation (unreviewed entries).

Member: beta-ketoacyl-[acyl-carrier-protein] synthase III (EC 2.3.1.180). Genes: fabH (HNQ09_002387, A0A7W8GGK9)
  malonyl-[ACP] + acetyl-CoA + H(+) = 3-oxobutanoyl-[ACP] + CO2 + CoA [RHEA:12080]
Member: 3-oxoacyl-[acyl-carrier-protein] reductase (EC 1.1.1.100). Genes: HNQ09_002389 (A0A7W8GGW9)
  a (3R)-hydroxyacyl-[ACP] + NADP(+) = a 3-oxoacyl-[ACP] + NADPH + H(+) [RHEA:17397]
Member: beta-ketoacyl-[acyl-carrier-protein] synthase I (EC 2.3.1.41); beta-ketoacyl-[acyl-carrier-protein] synthase II (EC 2.3.1.179). Genes: HNQ09_002391 (A0A7W8LQJ8)
  a fatty acyl-[ACP] + malonyl-[ACP] + H(+) = a 3-oxoacyl-[ACP] + holo-[ACP] + CO2 [RHEA:22836]
  (9Z)-hexadecenoyl-[ACP] + malonyl-[ACP] + H(+) = 3-oxo-(11Z)-octadecenoyl-[ACP] + holo-[ACP] + CO2 [RHEA:55040]
Other members. Genes: acpP (HNQ09_002390, A0A7W8GFX5), HNQ09_002422 (A0A7W8LQQ4)

Pathway: fatty acid biosynthesis (lipid metabolism) in Deinococcus budaensis.
